Proline degradation in Sulfuritortus calidifontis J1A

Genome GCF_003967275.1 (Betaproteobacteria); 1 of 2 orthologous groups present.

- AdhE, Succinate-semialdehyde dehydrogenase (COG1012; EC 1.2.1.16): EL388_RS04000 (WP_126459969.1, 487 aa), EL388_RS04655 (WP_126460336.1, 499 aa)
Not found in this genome: PutA (COG0506)
